# Predicted complex PHF3-SUPT4H1
Organism: Homo sapiens
Complex Portal accession: CPX-23235

Components:
SUPT4H1 (Transcription elongation factor SPT4, UniProt P63272)
PHF3 (PHD finger protein 3, UniProt Q92576)

hu.MAP: huMAP3_03952.1
Evidence: machine learning method evidence used in automatic assertion (ECO:0008004)